Organism: Erigeron canadensis
Source: MapMan bin assignment (PLAZA 5.0)

Genes assigned to this bin (2):
- ECA246G3822
- ECA234G1180

MapMan bin: Protein modification > glycosylation > N-linked glycosylation > complex N-glycan maturation > N-acetylglucosamine transferase (GnT-I)
Identifier: 18.1.1.6.5
Parent bin: Protein modification > glycosylation > N-linked glycosylation > complex N-glycan maturation
